Glycolate biosynthesis in Lutibaculum baratangense AMV1

Class: Organic acid metabolism. Proteins placed by automatic annotation (unreviewed entries).

Sub-pathway: glycolate from 2-phosphoglycolate
Step 1 of 1: phosphoglycolate phosphatase (EC 3.1.3.18). Genes: N177_4024 (V4QT31)
  2-phosphoglycolate + H2O = glycolate + phosphate [RHEA:14369]
